A KEGG organism pathway
Organism: Neophocaena asiaeorientalis asiaeorientalis (Yangtze finless porpoise) (Eukaryotes > Animals > Mammals > Artiodactyla)
Projected from a reference pathway through KEGG orthologs, so not all of it need apply to this organism.

Reactions
Riboflavin => FMN. ATP + Riboflavin <=> ADP + FMN (R00549, EC 2.7.1.26). Catalysed by riboflavin kinase: RFK (112395667).
FMN => FAD. ATP + FMN <=> Diphosphate + FAD (R00161, EC 2.7.7.2). Catalysed by FAD synthetase: FLAD1 (112401799).
FMN => Riboflavin. FMN + H2O <=> Riboflavin + Orthophosphate (R00548, EC 3.1.3.2). Catalysed by tartrate-resistant acid phosphatase type 5: ACP5 (112400236); low molecular weight phosphotyrosine protein phosphatase: ACP1 (112407591); lysosomal acid phosphatase: ACP2 (112402083).
Riboflavin => Reduced riboflavin. Reduced riboflavin + NADP+ <=> Riboflavin + NADPH + H+ (R05707, EC 1.5.1.30). Catalysed by biliverdin reductase / flavin reductase: BLVRB (112415632).
FAD => FMN. FAD + H2O <=> AMP + FMN (R00160, EC 3.6.1.9). Catalysed by ectonucleotide pyrophosphatase/phosphodiesterase family member 1/3: ENPP1 (112409096), ENPP3 (112409136).
FAD => FADH2. FAD + NADPH + H+ <=> FADH2 + NADP+ (R09520, EC 1.5.1.30). Catalysed by biliverdin reductase / flavin reductase: BLVRB.

The pathway described above: Riboflavin metabolism - Neophocaena asiaeorientalis asiaeorientalis (Yangtze finless porpoise)
KEGG pathway nasi00740
Class: Metabolism > Metabolism of cofactors and vitamins
